Lycopene biosynthesis in Gossypium schwendimanii

Class: Carotenoid biosynthesis. Proteins placed by automatic annotation (unreviewed entries).

Member: prolycopene isomerase (EC 5.2.1.13). Genes: Goshw_008376 (A0A7J9KRR5)
  7,7',9,9'-tetra-cis-lycopene = all-trans-lycopene [RHEA:30971]
